Organism: Homo sapiens

Components:
ANG (Angiogenin, UniProt P03950)
RNASE2 (Non-secretory ribonuclease, UniProt P10153)
RNASE3 (Eosinophil cationic protein, UniProt P12724)
RNH1 (Ribonuclease inhibitor, UniProt P13489)
HOXA6 (Homeobox protein Hox-A6, UniProt P31267)
HOXA4 (Homeobox protein Hox-A4, UniProt Q00056)

hu.MAP: huMAP3_05588.1
Evidence: machine learning method evidence used in automatic assertion (ECO:0008004)

Complex: Predicted complex ANG-HOXA4-HOXA6-RNASE2 and others
Complex Portal accession: CPX-15204